A KEGG organism pathway
Organism: Bacillus mojavensis (Prokaryotes > Bacteria > Bacilli > Bacillus)
Genes are placed on KEGG's reference pathway by orthology. The organism may not use every step.

Reactions
* D-Fructose 6-phosphate <=> D-Mannose 6-phosphate. D-Mannose 6-phosphate <=> D-Fructose 6-phosphate (R00772, EC 5.3.1.8). Catalysed by mannose-6-phosphate isomerase: manA (HC660_05890), gmuF (HC660_06270), pmiA (HC660_34720).
* D-Fructose => D-Fructose 6-phosphate. ATP + D-Fructose <=> ADP + D-Fructose 6-phosphate (R00760, EC 2.7.1.4). Catalysed by fructokinase: gmuE (HC660_06260), ydjE (HC660_06550).
* D-Fructose 6-phosphate => D-Fructose 1,6-bisphosphate. ATP + D-Fructose 6-phosphate <=> ADP + D-Fructose 1,6-bisphosphate (R00756, EC 2.7.1.11). Catalysed by 6-phosphofructokinase 1: pfkA (HC660_27970).
* D-Fructose 1,6-bisphosphate => D-Fructose 6-phosphate. D-Fructose 1,6-bisphosphate + H2O <=> D-Fructose 6-phosphate + Orthophosphate (R00762, EC 3.1.3.11). Catalysed by fructose-1,6-bisphosphatase II: glpX (HC660_36170); fructose-1,6-bisphosphatase III: fbp (HC660_39300).
* D-Fructose 1,6-bisphosphate <=> D-Glyceraldehyde 3-phosphate. D-Fructose 1,6-bisphosphate <=> Glycerone phosphate + D-Glyceraldehyde 3-phosphate (R01068, EC 4.1.2.13). Catalysed by fructose-bisphosphate aldolase, class II: fbaA (HC660_36200).
* D-Glyceraldehyde 3-phosphate <=> Glycerone phosphate (R01015, EC 5.3.1.1). Catalysed by triosephosphate isomerase (TIM): tpiA (HC660_32810).
* D-Fructose 1-phosphate <=> Glycerone phosphate + D-Glyceraldehyde (R02568, EC 4.1.2.13). Catalysed by fructose-bisphosphate aldolase, class II: fbaA.
* D-Fructose 1-phosphate => D-Fructose 1,6-bisphosphate. ATP + D-Fructose 1-phosphate <=> ADP + D-Fructose 1,6-bisphosphate (R13203, EC 2.7.1.56). Catalysed by 1-phosphofructokinase: fruK (HC660_15050).
* D-Fructose => D-Fructose 1-phosphate. Protein N(pi)-phospho-L-histidine + D-Fructose <=> Protein histidine + D-Fructose 1-phosphate (R03232, EC 2.7.1.202). Catalysed by fructose PTS system EIIBC or EIIC component: fruA (HC660_15060); fructose PTS system EIID component: levG (HC660_25070); fructose PTS system EIIA component: levD (HC660_25100); fructose PTS system EIIB component: levE (HC660_25090); fructose PTS system EIIC component: levF (HC660_25080).
* D-Mannose => D-Mannose 6-phosphate. Protein N(pi)-phospho-L-histidine + D-Mannose <=> Protein histidine + D-Mannose 6-phosphate (R02630, EC 2.7.1.191). Catalysed by mannose PTS system EIIBCA component: manP (HC660_05880).
* 1,4-beta-D-Mannan => D-Mannose. 1,4-beta-D-Mannan + (n-1) H2O <=> n D-Mannose (R01332, EC 3.2.1.78). Catalysed by mannan endo-1,4-beta-mannosidase: gmuG (HC660_06280).
* Fructan => D-Fructose. Fructan(n+1) + H2O <=> D-Fructose + Fructan(n) (R00879, EC 3.2.1.80). Catalysed by fructan beta-fructosidase: sacC (HC660_25060).
* L-Rhamnose <=> L-Rhamnulose (R02437, EC 5.3.1.14). Catalysed by L-rhamnose isomerase: rhaA (HC660_29990).
* L-Rhamnulose => L-Rhamnulose 1-phosphate. ATP + L-Rhamnulose <=> ADP + L-Rhamnulose 1-phosphate (R03014, EC 2.7.1.5). Catalysed by rhamnulokinase: rhaB (HC660_30010).
* D-Sorbitol <=> D-Fructose. D-Sorbitol + NAD+ <=> D-Fructose + NADH + H+ (R00875, EC 1.1.1.14). Catalysed by L-iditol 2-dehydrogenase: HC660_06530.
* alpha-D-Glucose <=> D-Fructose (R00878, EC 5.3.1.5). Catalysed by xylose isomerase: xylA (HC660_19360).
* D-Allose 6-phosphate <=> D-Allulose 6-phosphate (R09030, EC 5.3.1.6). Catalysed by ribose 5-phosphate isomerase B: rpiB (HC660_35990).
* D-Allulose 6-phosphate <=> D-Fructose 6-phosphate (R09031, EC 5.1.3.-). Catalysed by D-allulose-6-phosphate 3-epimerase: rpe (HC660_35050).
* D-Mannitol 1-phosphate <=> D-Fructose 6-phosphate. D-Mannitol 1-phosphate + NAD+ <=> D-Fructose 6-phosphate + NADH + H+ (R00758, EC 1.1.1.17). Catalysed by mannitol-1-phosphate 5-dehydrogenase: mtlD (HC660_04420).
* Mannitol => D-Mannitol 1-phosphate. Protein N(pi)-phospho-L-histidine + Mannitol <=> Protein histidine + D-Mannitol 1-phosphate (R02704, EC 2.7.1.197). Catalysed by mannitol PTS system EIIA component: mtlF (HC660_04410); mannitol PTS system EIICBA or EIICB component: mtlA (HC660_04400).

The pathway described above: Fructose and mannose metabolism - Bacillus mojavensis
KEGG pathway bmoj00051
Class: Metabolism > Carbohydrate metabolism
